A6J2B7
Organism: Rattus norvegicus (translated from human by orthology)
Evidence: text mining, prediction, high-throughput screens or automatic expansion of pathway diagrams; not curated as such by hand
Identifier: A6J2B7

Text-mined or predicted regulation:
- Transcription factors without a cited paper, each regulates transcription of A6J2B7: Creb1 [RegNetwork, TRED, DoRothEA confidence D]; E2f4, Egr1, Foxa1, Hnf4a, Mitf, Tfap2c [PAZAR, DoRothEA confidence D]; Irf3 [ReMap, DoRothEA confidence D]